Selenocysteinyl-tRNA(Sec) biosynthesis in Ifrita kowaldi

Class: Aminoacyl-tRNA biosynthesis. Proteins placed by automatic annotation (unreviewed entries).

Sub-pathway: selenocysteinyl-tRNA(Sec) from L-seryl-tRNA(Sec) (archaeal/eukaryal route)
Step 2 of 2: O-phospho-L-seryl-tRNA(Sec):L-selenocysteinyl-tRNA synthase (EC 2.9.1.2). Genes: Sepsecs (IFRKOW_R09592, A0A7K6PQM6)
  O-phospho-L-seryl-tRNA(Sec) + selenophosphate + H2O = L-selenocysteinyl-tRNA(Sec) + 2 phosphate [RHEA:25041]
